A KEGG organism pathway
Organism: Hoylesella buccalis (Prokaryotes > Bacteria > Bacteroidota > Hoylesella)
Derived from the reference map by orthology, which does not show that the pathway is active here.

## Reactions
* Succinate <=> Fumarate. Quinone + Succinate <=> Hydroquinone + Fumarate (R02164, EC 1.3.5.1). Catalysed by succinate dehydrogenase flavoprotein subunit: LK429_04045; succinate dehydrogenase iron-sulfur subunit: LK429_04035; succinate dehydrogenase cytochrome b subunit: LK429_04050.
* Pyruvate => Acetyl-CoA. 2 Reduced ferredoxin + Acetyl-CoA + CO2 + 2 H+ <=> 2 Oxidized ferredoxin + Pyruvate + CoA (R01196, EC 1.2.7.1, 1.2.7.11). Catalysed by 2-oxoglutarate/2-oxoacid ferredoxin oxidoreductase subunit alpha: LK429_03480, LK429_09490; 2-oxoglutarate/2-oxoacid ferredoxin oxidoreductase subunit beta: LK429_03485, LK429_09495; pyruvate-ferredoxin/flavodoxin oxidoreductase: nifJ (LK429_13365).
* Butanoyl-CoA <=> Butanoylphosphate. Butanoyl-CoA + Orthophosphate <=> CoA + Butanoylphosphate (R01174, EC 2.3.1.19). Catalysed by phosphate butyryltransferase: LK429_01295.
* Butanoic acid <=> Butanoylphosphate. ATP + Butanoic acid <=> ADP + Butanoylphosphate (R01688, EC 2.7.2.7). Catalysed by butyrate kinase: buk (LK429_01300).
* Glutaconyl-1-CoA => Crotonoyl-CoA. Glutaconyl-1-CoA <=> Crotonoyl-CoA + CO2 (R03028, EC 1.3.8.6, 7.2.4.5). Catalysed by glutaconyl-CoA/methylmalonyl-CoA decarboxylase subunit gamma: LK429_10640.

Name of this pathway: Butanoate metabolism - Hoylesella buccalis
KEGG pathway pbuc00650
Class: Metabolism > Carbohydrate metabolism
